Organism: Fragaria vesca
Source: MapMan bin assignment (PLAZA 5.0)

Genes assigned to this bin (1):
- FvH4_7g08380

MapMan bin: Chromatin organisation > post-translational histone modification > histone lysine methylation > class-I histone methyltransferase activities > PRC2 histone methylation complex > VRN/FIS/EMF core subcomplexes > component MSI1
Identifier: 12.3.3.2.1.1.1
Parent bin: Chromatin organisation > post-translational histone modification > histone lysine methylation > class-I histone methyltransferase activities > PRC2 histone methylation complex > VRN/FIS/EMF core subcomplexes
